One subsystem of EMBL GEMs Ehrlichia ruminantium str Welgevonden, a genome-scale metabolic model of Ehrlichia ruminantium str Welgevonden: 13 reactions and 7 genes.
The model file names no subsystems; reactions are grouped by the subsystem or pathway that their identifiers have in BiGG, VMH, KEGG or MetaCyc, so a group may be only a fragment of its pathway.

1. N-Acetylneuraminate lyase, EC 4.1.3.3
   N-Acetylneuraminate → N-Acetyl-D-mannosamine + Pyruvate  (cytosol)

2. N-acetyl-D-mannosamine kinase, EC 2.7.1.60
   N-Acetyl-D-mannosamine + ATP → N-Acetyl-D-mannosamine 6-phosphate + ADP + H+  (cytosol)

3. N-acetylmannosamine 6-phosphate epimerase, EC 5.1.3.9
   N-Acetyl-D-mannosamine 6-phosphate ⇌ N-Acetyl-D-glucosamine 6-phosphate  (cytosol)

4. N-acetylglucosamine-6-phosphate deacetylase, EC 3.5.1.25
   N-Acetyl-D-glucosamine 6-phosphate + H2O → Acetate + D-Glucosamine 6-phosphate  (cytosol)

5. L-fucose isomerase, EC 5.3.1.3
   D Arabinose ⇌ D-Ribulose  (cytosol)
   Genes: WP_011154954.1

6. 3,5-cyclic-nucleotide phosphodiesterase
   H2O + Cyclic diguanosine monophosphate → H+ + 5-Phosphoguanylyl(3->5)guanosine  (cytosol)
   Genes: WP_011155341.1

7. Glycerol-3-phosphate dehydrogenase (NADP), EC 1.1.1.94
   Glycerol 3-phosphate + NADP+ ⇌ Dihydroxyacetone phosphate + H+ + NADPH  (cytosol)
   Genes: WP_011155340.1

8. Aldose-1-epimerase, EC 5.1.3.3
   Beta D-Galactose → D-Galactose  (periplasm)
   Genes: WP_011154729.1

9. 2-methylcitrate dehydratase, EC 4.2.1.79
   2-Methylcitrate → Cis-2-Methylaconitate + H2O  (cytosol)

10. 2-methylisocitrate dehydratase, EC 4.2.1.99
   Cis-2-Methylaconitate + H2O ⇌ Methylisocitrate  (cytosol)
   Genes: WP_011155471.1

11. Methylmalonyl-CoA decarboxylase, EC 4.1.1.9
   H+ + (S)-Methylmalonyl-CoA → CO2 + Propanoyl-CoA  (cytosol)

12. Phosphoglycolate phosphatase, EC 3.1.3.18
   2-Phosphoglycolate + H2O → Glycolate + Phosphate  (cytosol)
   Genes: WP_011155346.1

13. Phosphoglucomutase, EC 5.4.2.5
   D-Glucose 1-phosphate ⇌ D-Glucose 6-phosphate  (cytosol)
   Genes: WP_011155195.1

Genes: WP_011154954.1, WP_011155341.1, WP_011155340.1, WP_011154729.1, WP_011155471.1, WP_011155346.1, WP_011155195.1

Subsystem: Alternate Carbon Metabolism